N(7)-methylguanine-tRNA biosynthesis in Helicobacter cetorum MIT 00-7128

Class: tRNA modification. Proteins placed by automatic annotation (unreviewed entries).

Member: tRNA (guanine(46)-N(7))-methyltransferase (EC 2.1.1.33). Genes: trmB (HCW_04790, I0EMQ6)
  guanosine(46) in tRNA + S-adenosyl-L-methionine = N(7)-methylguanosine(46) in tRNA + S-adenosyl-L-homocysteine [RHEA:42708]
